# Histidine metabolism - Necator americanus (New World hookworm)
KEGG pathway nai00340
Organism: Necator americanus (New World hookworm) (Eukaryotes > Animals > other Ecdysozoa > Nematodes)
Genes are placed on KEGG's reference pathway by orthology. The organism may not use every step.
Class: Metabolism > Amino acid metabolism

## Histidine degradation, histidine => N-formiminoglutamate => glutamate (module M00045, partly present)
Step 1: L-Histidine => Urocanate. L-Histidine <=> Urocanate + Ammonia (R01168, EC 4.3.1.3). Catalysed by histidine ammonia-lyase: NECAME_12602.
Step 2: Urocanate => 4-Imidazolone-5-propanoate. 4-Imidazolone-5-propanoate <=> Urocanate + H2O (R02914, EC 4.2.1.49). Catalysed by urocanate hydratase: NECAME_10244.
Step 3: 4-Imidazolone-5-propanoate => N-Formimino-L-glutamate. 4-Imidazolone-5-propanoate + H2O <=> N-Formimino-L-glutamate (R02288, EC 3.5.2.7). Catalysed by imidazolonepropionase: NECAME_11987.
Step 4: N-Formimino-L-glutamate => N-Formyl-L-glutamate. Reaction R02286. No gene is listed for this step.
Step 5: N-Formyl-L-glutamate => L-Glutamate. Reaction R00525. No gene is listed for this step.

## Further reactions
- Imidazole-4-acetaldehyde => Imidazole-4-acetate. Imidazole-4-acetaldehyde + NAD+ + H2O <=> Imidazole-4-acetate + NADH + H+ (R04065, EC 1.2.1.3). Catalysed by aldehyde dehydrogenase (NAD+): NECAME_03718, NECAME_12145; aldehyde dehydrogenase family 9 member A1: NECAME_04500, NECAME_09317; aldehyde dehydrogenase family 7 member A1: NECAME_04408.
- Carnosine => L-Histidine. Carnosine + H2O <=> beta-Alanine + L-Histidine (R01166, EC 3.4.13.18). Catalysed by cytosolic nonspecific dipeptidase: NECAME_06866, NECAME_13889.

## Compounds on the reference map, across all species
L-Glutamate; 2-Oxoglutarate; L-Aspartate; 5-Phospho-alpha-D-ribose 1-diphosphate; L-Histidine; Carnosine; Histamine; N-Formimino-L-glutamate; Urocanate; L-Histidinol; N-Formyl-L-aspartate; N-Formyl-L-glutamate; L-Histidinol phosphate; N(pi)-Methyl-L-histidine; beta-Alanyl-N(pi)-methyl-L-histidine; 3-(Imidazol-4-yl)-2-oxopropyl phosphate; L-Histidinal; 1-(5-Phospho-D-ribosyl)-ATP; Phosphoribosyl-AMP; Imidazole-4-acetate; Imidazol-5-yl-pyruvate; N-Formimino-L-aspartate; 4-Imidazolone-5-propanoate; 1-(5-Phosphoribosyl)imidazole-4-acetate; D-erythro-1-(Imidazol-4-yl)glycerol 3-phosphate; 1-(5'-Phosphoribosyl)-5-amino-4-imidazolecarboxamide; 5-(5-Phospho-D-ribosylaminoformimino)-1-(5-phosphoribosyl)-imidazole-4-carboxamide; N-(5'-Phospho-D-1'-ribulosylformimino)-5-amino-1-(5''-phospho-D-ribosyl)-4-imidazolecarboxamide; N-Methylhistamine; Imidazole-4-acetaldehyde; (1-Ribosylimidazole)-4-acetate; 4-Imidazolone-5-acetate; 4-(beta-Acetylaminoethyl)imidazole; Hydantoin-5-propionate; Imidazole lactate; Ergothioneine; Thiourocanic acid; 4-Oxoglutaramate; Hercynine; Methylimidazole acetaldehyde; Methylimidazoleacetic acid; N-Carbamyl-L-glutamate; Isoglutamine; Formylisoglutamine; Dihydrourocanate; S-(Hercyn-2-yl)-L-cysteine S-oxide; gamma-L-Glutamyl-S-(hercyn-2-yl)-L-cysteine S-oxide

## Related pathways
- Pentose phosphate pathway; Purine metabolism; Alanine, aspartate and glutamate metabolism
